Pathway: Tyrosine metabolism - Corynebacterium humireducens
KEGG pathway chm00350
Organism: Corynebacterium humireducens (Prokaryotes > Bacteria > Actinomycetota > Corynebacterium)
Projected from a reference pathway through KEGG orthologs, so not all of it need apply to this organism.
Class: Metabolism > Amino acid metabolism

Reactions
- L-Tyrosine <=> 3-(4-Hydroxyphenyl)pyruvate. L-Tyrosine + 2-Oxoglutarate <=> 3-(4-Hydroxyphenyl)pyruvate + L-Glutamate (R00734, EC 2.6.1.9). Catalysed by histidinol-phosphate aminotransferase: B842_00765, B842_08515.
- L-Tyrosine <=> Phenol. L-Tyrosine + H2O <=> Phenol + Pyruvate + Ammonia (R00728, EC 4.1.99.2). Catalysed by tyrosine phenol-lyase: tnaA (B842_02140).
- 2,5-Dihydroxybenzoate => Maleylpyruvate. 2,5-Dihydroxybenzoate + Oxygen <=> Maleylpyruvate (R02656, EC 1.13.11.4). Catalysed by gentisate 1,2-dioxygenase: B842_04165.
- Maleylpyruvate <=> 3-Fumarylpyruvate (R03868, EC 5.2.1.4). Catalysed by maleylpyruvate isomerase: B842_04155.
- 3-Fumarylpyruvate => Pyruvate + Fumarate. 3-Fumarylpyruvate + H2O <=> Fumarate + Pyruvate (R01085, EC 3.7.1.5). Catalysed by acylpyruvate hydrolase: B842_04160.
- 4-Hydroxyphenylacetate => 3,4-Dihydroxyphenylacetate. 4-Hydroxyphenylacetate + Oxygen + NADH + H+ <=> 3,4-Dihydroxyphenylacetate + NAD+ + H2O (R02698, EC 1.14.14.9). Catalysed by 4-hydroxyphenylacetate 3-monooxygenase: B842_09825.
- 4-Hydroxyphenylacetaldehyde => 4-Hydroxyphenylethanol. 4-Hydroxyphenylethanol + NAD+ <=> 4-Hydroxyphenylacetaldehyde + NADH + H+ (R04304, EC 1.1.1.90). Catalysed by aryl-alcohol dehydrogenase: B842_10145.
- Succinate semialdehyde => Succinate. Succinate semialdehyde + NAD+ + H2O <=> Succinate + NADH + H+ (R00713, EC 1.2.1.16). Catalysed by succinate-semialdehyde dehydrogenase / glutarate-semialdehyde dehydrogenase: gabD2 (B842_00250), B842_02625, B842_03620.
- Succinate semialdehyde => Succinate. Succinate semialdehyde + NADP+ + H2O <=> Succinate + NADPH + H+ (R00714, EC 1.2.1.16, 1.2.1.79). Catalysed by succinate-semialdehyde dehydrogenase / glutarate-semialdehyde dehydrogenase: gabD2, B842_02625, B842_03620.
- 3-Hydroxyphenylacetate => 3,4-Dihydroxyphenylacetate. 3-Hydroxyphenylacetate + Oxygen + NADH + H+ <=> 3,4-Dihydroxyphenylacetate + NAD+ + H2O (R03299, EC 1.14.14.9). Catalysed by 4-hydroxyphenylacetate 3-monooxygenase: B842_09825.
- 3,4-Dihydroxyphenylethyleneglycol <=> 3,4-Dihydroxymandelaldehyde. 3,4-Dihydroxyphenylethyleneglycol + NAD+ <=> 3,4-Dihydroxymandelaldehyde + NADH + H+ (R04880, EC 1.1.1.1). Catalysed by alcohol dehydrogenase, propanol-preferring: B842_11620.
